Tetrahydrofolate biosynthesis in Qipengyuania oceanensis

Class: Cofactor biosynthesis. Proteins placed by automatic annotation (unreviewed entries).

Sub-pathway: 5,6,7,8-tetrahydrofolate from 7,8-dihydrofolate
Step 1 of 1: dihydrofolate reductase (EC 1.5.1.3). Genes: GRI48_09040 (A0A844YHZ8)
  (6S)-5,6,7,8-tetrahydrofolate + NADP(+) = 7,8-dihydrofolate + NADPH + H(+) [RHEA:15009]

Not placed at a step:
Other members. Genes: folK (GRI48_06435, A0A844YGJ2)
